Resveratrol biosynthesis

Organism: Vigna unguiculata
Source: Plant Reactome R-VUN-1119630; GO: stilbene biosynthetic process (GO:0009811)

Inferred computationally, by protein orthology, from the curated rice pathway; names of forms and residue numbers follow that pathway's proteins.

Parent pathway: Secondary metabolism

Steps:

Step 1: 4-coumaroyl-CoA+coumaroyl-CoA+malonyl-CoA->bis-noryangonin+coenzyme A+CO2
Inputs: 4-coumaroyl-CoA + coumaroyl-CoA + Mal-CoA
Outputs: bis-noryangonin + CO2 + CoA-SH
Location: cytosol
Catalyst: Vigun01g080800.v1.2, acyltransferase activity, transferring groups other than amino-acyl groups (EC 2.3.1)
Where:
  Mal-CoA = malonyl-CoA(5-)
  CoA-SH = coenzyme A(4-)

Members (1): Vigun01g080800.v1.2